Pathway: Sulfur relay system - Magallana gigas (Pacific oyster)
KEGG pathway crg04122
Organism: Magallana gigas (Pacific oyster) (Eukaryotes > Animals > other Protostomes > Mollusks)
Projected from a reference pathway through KEGG orthologs, so not all of it need apply to this organism.
Class: Genetic Information Processing > Folding, sorting and degradation

[Interactions and regulation (reference wiring, genes placed by orthology)]
  105331588 [iscS] activates 105332025 [TST]/105335755 [TST]/105341408 [TST].
  105332025 [TST]/105335755 [TST]/105341408 [TST] activates 105347675 [MOCS3].
  105323589 [CTU1] activates 105328590 [CTU2].
  105331588 [iscS] activates 105347675 [MOCS3].
  105339477 [URM1] activates 105347675 [MOCS3].
  105321186 [MOCS2B] binds 105347675 [MOCS3].

[Genes]
  105332025: thiosulfate sulfurtransferase isoform X1 [K01011; EC 2.8.1.1, 2.8.1.2]
  105335755: 3-mercaptopyruvate sulfurtransferase [K01011; EC 2.8.1.1, 2.8.1.2]
  105341408: LOW QUALITY PROTEIN: thiosulfate sulfurtransferase [K01011; EC 2.8.1.1, 2.8.1.2]
  105321186: molybdopterin synthase catalytic subunit [K03635; EC 2.8.1.12]
  105328271: elongation factor Ts, mitochondrial [K03637; EC 4.6.1.17]
  105331588: cysteine desulfurase, mitochondrial [K04487; EC 2.8.1.7]
  105347675: adenylyltransferase and sulfurtransferase MOCS3 [K11996; EC 2.7.7.80, 2.8.1.11]
  105339477: ubiquitin-related modifier 1 [K12161]
  105323589: cytoplasmic tRNA 2-thiolation protein 1 [K14168; EC 2.7.7.-]
  105328590: cytoplasmic tRNA 2-thiolation protein 2 [K14169]
